Pathway: Porphyrin metabolism - Phasianus colchicus (Ring-necked pheasant)
KEGG pathway pcoc00860
Organism: Phasianus colchicus (Ring-necked pheasant) (Eukaryotes > Animals > Birds > Galliformes)
Genes are placed on KEGG's reference pathway by orthology. The organism may not use every step.
Class: Metabolism > Metabolism of cofactors and vitamins

Heme biosynthesis, animals and fungi, glycine => heme (module M00868, complete in this genome)
1. Glycine => 5-Aminolevulinate. Succinyl-CoA + Glycine <=> 5-Aminolevulinate + CoA + CO2 (R00830, EC 2.3.1.37). Catalysed by 5-aminolevulinate synthase: ALAS1 (116241056).
2. 5-Aminolevulinate => Porphobilinogen. 2 5-Aminolevulinate <=> Porphobilinogen + 2 H2O (R00036, EC 4.2.1.24). Catalysed by porphobilinogen synthase: ALAD (116234134).
3. Porphobilinogen => Hydroxymethylbilane. 4 Porphobilinogen + H2O <=> Hydroxymethylbilane + 4 Ammonia (R00084, EC 2.5.1.61). Catalysed by hydroxymethylbilane synthase: HMBS (116233018).
4. Hydroxymethylbilane => Uroporphyrinogen III. Hydroxymethylbilane <=> Uroporphyrinogen III + H2O (R03165, EC 4.2.1.75). Catalysed by uroporphyrinogen-III synthase: UROS (116231532).
5. Uroporphyrinogen III => Coproporphyrinogen III. Uroporphyrinogen III <=> Coproporphyrinogen III + 4 CO2 (R03197, EC 4.1.1.37). Catalysed by uroporphyrinogen decarboxylase: UROD (116234056).
6. Coproporphyrinogen III => Protoporphyrinogen IX. Coproporphyrinogen III + Oxygen <=> Protoporphyrinogen IX + 2 CO2 + 2 H2O (R03220, EC 1.3.3.3). Catalysed by coproporphyrinogen III oxidase: CPOX (116242341).
7. Protoporphyrinogen IX => Protoporphyrin. Protoporphyrinogen IX + 3 Oxygen <=> Protoporphyrin + 3 Hydrogen peroxide (R03222, EC 1.3.3.4). Catalysed by protoporphyrinogen/coproporphyrinogen III oxidase: PPOX (116239315).
8. Protoporphyrin => Heme. Protoporphyrin + Fe2+ <=> Heme + 2 H+ (R00310, EC 4.98.1.1). Catalysed by protoporphyrin/coproporphyrin ferrochelatase: FECH (116239173).

Heme biosynthesis, bacteria, glutamyl-tRNA => coproporphyrin III => heme (module M00926, partly present)
1. L-Glutamyl-tRNA(Glu) => (S)-4-Amino-5-oxopentanoate. Reaction R04109. No gene is listed for this step.
2. (S)-4-Amino-5-oxopentanoate => 5-Aminolevulinate. Reaction R02272. No gene is listed for this step.
3. 5-Aminolevulinate => Porphobilinogen. Reaction R00036 (ALAD), as in step 2 of module M00868.
4. Porphobilinogen => Hydroxymethylbilane. Reaction R00084 (HMBS), as in step 3 of module M00868.
5. Hydroxymethylbilane => Uroporphyrinogen III. Reaction R03165 (UROS), as in step 4 of module M00868.
6. Uroporphyrinogen III => Coproporphyrinogen III. Reaction R03197 (UROD), as in step 5 of module M00868.
7. Coproporphyrinogen III => Coproporphyrin III. Coproporphyrinogen III + 3 Oxygen <=> Coproporphyrin III + 3 Hydrogen peroxide (R04178, EC 1.3.3.15). Catalysed by protoporphyrinogen/coproporphyrinogen III oxidase: PPOX.
8. Coproporphyrin III => Fe-coproporphyrin III. Fe-coproporphyrin III + 2 H+ <=> Coproporphyrin III + Fe2+ (R11329, EC 4.99.1.9). Catalysed by protoporphyrin/coproporphyrin ferrochelatase: FECH.
9. Fe-coproporphyrin III => Heme. Reaction R11522. No gene is listed for this step.

Further reactions
  L-Glutamate => L-Glutamyl-tRNA(Glu). tRNA(Glu) + L-Glutamate + ATP <=> L-Glutamyl-tRNA(Glu) + Diphosphate + AMP (R05578, EC 6.1.1.17). Catalysed by glutamyl-tRNA synthetase: EARS2 (116237480); bifunctional glutamyl/prolyl-tRNA synthetase: EPRS1 (116230645).
  Cob(II)yrinate a,c diamide => Adenosyl cobyrinate a,c diamide. 2 ATP + 2 Cob(II)yrinate a,c diamide + [Reduced NADPH---hemoprotein reductase] <=> 2 Triphosphate + 2 Adenosyl cobyrinate a,c diamide + [Oxidized NADPH---hemoprotein reductase] (R12184, EC 2.5.1.17). Catalysed by cob(I)alamin adenosyltransferase: MMAB (116228544).
  Cob(I)yrinate a,c diamide => Adenosyl cobyrinate a,c diamide. Cob(I)yrinate a,c diamide + ATP <=> Adenosyl cobyrinate a,c diamide + Triphosphate (R05220, EC 2.5.1.17). Catalysed by cob(I)alamin adenosyltransferase: MMAB.
  Uroporphyrinogen I => Coproporphyrinogen I. Uroporphyrinogen I <=> Coproporphyrinogen I + 4 CO2 (R04972, EC 4.1.1.37). Catalysed by uroporphyrinogen decarboxylase: UROD.
  Heme <=> Biliverdin + Fe2+. Heme + 3 [Reduced NADPH---hemoprotein reductase] + 3 Oxygen <=> Biliverdin + CO + Fe2+ + 3 [Oxidized NADPH---hemoprotein reductase] + 3 H2O (R00311, EC 1.14.14.18). Catalysed by heme oxygenase 1: HMOX1 (116233287); heme oxygenase 2: HMOX2 (116230244).
  Fe2+ => Fe3+. Oxygen + 4 Fe2+ + 4 H+ <=> 4 Fe3+ + 2 H2O (R00078, EC 1.16.3.1). Catalysed by ferritin heavy chain: FTH1 (116238983); ceruloplasmin: CP (116235427); hephaestin: HEPH (116229480), HEPHL1 (116244440); frataxin: FXN (116238857).
  Biliverdin => Bilirubin. Bilirubin + NAD+ <=> Biliverdin + NADH + H+ (R02391, EC 1.3.1.24). Catalysed by biliverdin reductase: BLVRA (116232777).
  Bilirubin => Bilirubin beta-diglucuronide. 2 UDP-glucuronate + Bilirubin <=> 2 UDP + Bilirubin beta-diglucuronide (R02389, EC 2.4.1.17). Catalysed by glucuronosyltransferase: 116231206, 116235976, 116235978, 116235980, 116235981, 116236027, 116236028, 116236029.
  Bilirubin beta-diglucuronide => D-Urobilinogen. Bilirubin beta-diglucuronide + 2 H2O + 3 Reduced acceptor <=> D-Urobilinogen + 2 D-Glucuronate + 3 Acceptor (R04979, EC 3.2.1.31). Catalysed by beta-glucuronidase: GUSB (116228109).
  Biliverdin => Bilirubin. Bilirubin + NADP+ <=> Biliverdin + NADPH + H+ (R02393, EC 1.3.1.24). Catalysed by biliverdin reductase: BLVRA.
  Heme => Cytochrome c. Cytochrome c <=> Apocytochrome c + Heme (R02480, EC 4.4.1.17). Catalysed by cytochrome c heme-lyase: HCCS (116243521).
  Heme => Heme O. Heme + H2O + trans,trans-Farnesyl diphosphate <=> Heme O + Diphosphate (R07411, EC 2.5.1.141). Catalysed by heme o synthase: COX10 (116232653).
  Heme O => Heme A. Heme O + H2O + 2 Acceptor <=> Heme A + 2 Reduced acceptor (R07412, EC 1.17.99.9). Catalysed by heme a synthase: COX15 (116231731).
  Cob(I)alamin => Cobamide coenzyme. ATP + Cob(I)alamin <=> Triphosphate + Cobamide coenzyme (R01492, EC 2.5.1.17). Catalysed by cob(I)alamin adenosyltransferase: MMAB.
  Cobinamide => Adenosyl cobinamide. ATP + Cobinamide <=> Triphosphate + Adenosyl cobinamide (R07268, EC 2.5.1.17). Catalysed by cob(I)alamin adenosyltransferase: MMAB.

Modules complete in this genome
  Heme biosynthesis, animals and fungi, glycine => heme (M00868)
